A KEGG organism pathway
Organism: Nitrosopumilus piranensis (Prokaryotes > Archaea > Nitrososphaerota > Nitrosopumilus)
Genes are placed on KEGG's reference pathway by orthology. The organism may not use every step.
Only part of this genome's gene assignments is listed here.

Reaction sequence 1 (genes listed for only part of it):
1) GTP => Formamidopyrimidine nucleoside triphosphate. GTP + H2O <=> Formamidopyrimidine nucleoside triphosphate (R00428, EC 3.5.4.16). Catalysed by GTP cyclohydrolase IA: folE (NPIRD3C_0299).
2) Formamidopyrimidine nucleoside triphosphate => 2,5-Diaminopyrimidine nucleoside triphosphate. Formamidopyrimidine nucleoside triphosphate + H2O <=> 2,5-Diaminopyrimidine nucleoside triphosphate + Formate (R05046, EC 3.5.4.16). Catalysed by GTP cyclohydrolase IA: folE.
3) 2,5-Diaminopyrimidine nucleoside triphosphate <=> 2,5-Diamino-6-(5'-triphosphoryl-3',4'-trihydroxy-2'-oxopentyl)-amino-4-oxopyrimidine (R05048, EC 3.5.4.16). Catalysed by GTP cyclohydrolase IA: folE.
4) 2,5-Diamino-6-(5'-triphosphoryl-3',4'-trihydroxy-2'-oxopentyl)-amino-4-oxopyrimidine => 7,8-Dihydroneopterin 3'-triphosphate. 7,8-Dihydroneopterin 3'-triphosphate + H2O <=> 2,5-Diamino-6-(5'-triphosphoryl-3',4'-trihydroxy-2'-oxopentyl)-amino-4-oxopyrimidine (R04639, EC 3.5.4.16). Catalysed by GTP cyclohydrolase IA: folE.
5) 7,8-Dihydroneopterin 3'-triphosphate => 6-Carboxy-5,6,7,8-tetrahydropterin. 7,8-Dihydroneopterin 3'-triphosphate + H2O <=> 6-Carboxy-5,6,7,8-tetrahydropterin + Acetaldehyde + Triphosphate (R09959, EC 4.1.2.50). Catalysed by 6-pyruvoyltetrahydropterin/6-carboxytetrahydropterin synthase: NPIRD3C_2119.
6) 6-Carboxy-5,6,7,8-tetrahydropterin => 7-Carboxy-7-carbaguanine. 6-Carboxy-5,6,7,8-tetrahydropterin <=> 7-Carboxy-7-carbaguanine + Ammonia (R10002, EC 4.3.99.3). Catalysed by 7-carboxy-7-deazaguanine synthase: queE (NPIRD3C_0298).
7) 7-Carboxy-7-carbaguanine => 7-Cyano-7-carbaguanine. 2 ATP + Ammonia + 7-Carboxy-7-carbaguanine <=> 2 AMP + 2 Diphosphate + 7-Cyano-7-carbaguanine (R09978, EC 6.3.4.20). Catalysed by 7-cyano-7-deazaguanine synthase: NPIRD3C_0301.
8) 7-Cyano-7-carbaguanine => 7-Aminomethyl-7-carbaguanine. Reaction R07605.

Further reactions:
- 6-(Hydroxymethyl)-7,8-dihydropterin => 6-Hydroxymethyl-7,8-dihydropterin diphosphate. ATP + 6-(Hydroxymethyl)-7,8-dihydropterin <=> AMP + 6-Hydroxymethyl-7,8-dihydropterin diphosphate (R03503, EC 2.7.6.3). Catalysed by 2-amino-4-hydroxy-6-hydroxymethyldihydropteridine diphosphokinase: mptE (NPIRD3C_0484).
- 6-(Hydroxymethyl)-7,8-dihydropterin => Dihydropteroate. 6-(Hydroxymethyl)-7,8-dihydropterin + 4-Aminobenzoate <=> Dihydropteroate + H2O (R03066, EC 2.5.1.15). Catalysed by dihydropteroate synthase: NPIRD3C_0485.
- 6-Hydroxymethyl-7,8-dihydropterin diphosphate => Dihydropteroate. 6-Hydroxymethyl-7,8-dihydropterin diphosphate + 4-Aminobenzoate <=> Diphosphate + Dihydropteroate (R03067, EC 2.5.1.15). Catalysed by dihydropteroate synthase: NPIRD3C_0485.
- 7,8-Dihydroneopterin 3'-triphosphate => 6-Pyruvoyltetrahydropterin. 7,8-Dihydroneopterin 3'-triphosphate <=> 6-Pyruvoyltetrahydropterin + Triphosphate (R04286, EC 4.2.3.12). Catalysed by 6-pyruvoyltetrahydropterin/6-carboxytetrahydropterin synthase: NPIRD3C_2119.
- 4a-Hydroxytetrahydrobiopterin => Dihydrobiopterin. 4a-Hydroxytetrahydrobiopterin <=> Dihydrobiopterin + H2O (R04734, EC 4.2.1.96). Catalysed by 4a-hydroxytetrahydrobiopterin dehydratase: NPIRD3C_2118.

The pathway described above: Folate biosynthesis - Nitrosopumilus piranensis
KEGG pathway nid00790
Class: Metabolism > Metabolism of cofactors and vitamins
